Protein modification > phosphorylation > CAMK protein kinase superfamily > SNF1-related SnRK1 kinase complex > regulatory subunit gamma
Beta vulgaris, MapMan bin assignment (PLAZA 5.0)

Identifier: 18.4.5.1.3
Parent bin: Protein modification > phosphorylation > CAMK protein kinase superfamily > SNF1-related SnRK1 kinase complex

Genes assigned to this bin (3):
- EL10Ac6g13161
- EL10As4g23389
- EL10Ac9g21705
